Oxidoreductases: acting on the CH-NH group of donors (EC 1.5) in the metabolic network rhea_BORPE of Bordetella pertussis (strain Tohama I / ATCC BAA-589 / NCTC 13251)

- methylenetetrahydrofolate dehydrogenase (NADP(+)): (6R)-5,10-methylene-5,6,7,8-tetrahydrofolate + NADP(+) <=> (6R)-5,10-methenyltetrahydrofolate + NADPH [generic compartment 1]. Genes: BP0990 or BP2522. EC 1.5.1.5
